Phytohormone action > jasmonic acid > conjugation and degradation > jasmonoyl-amino acid carboxylase
Eucalyptus grandis, MapMan bin assignment (PLAZA 5.0)

Identifier: 11.7.3.3
Parent bin: Phytohormone action > jasmonic acid > conjugation and degradation

Genes assigned to this bin (4):
LOC104438259, LOC104454106, LOC104423416, LOC104434001
